Peptidoglycan biosynthesis - Prodigiosinella confusarubida ATCC 39006
KEGG pathway sera00550
Organism: Prodigiosinella confusarubida ATCC 39006 (Prokaryotes > Bacteria > Enterobacteria > Prodigiosinella)
Derived from the reference map by orthology, which does not show that the pathway is active here.
Class: Metabolism > Glycan biosynthesis and metabolism

Peptidoglycan is a macromolecule made of long aminosugar strands cross-linked by short peptides. It forms the cell wall in bacteria surrounding the cytoplasmic membrane. The glycan strands are typically comprised of repeating N-acetylglucosamine (GlcNAc) and N-acetylmuramic acid (MurNAc) disaccharides. Each MurNAc is linked to a peptide of three to five amino acid residues. Disaccharide subunits are first assembled on the cytoplasmic side of the bacterial membrane on a polyisoprenoid anchor (lipid I and II). Polymerization of disaccharide subunits by transglycosylases and cross-linking of glycan strands by transpeptidases occur on the other side of the membrane. Bacterial cell wall biosynthesis inhibitors form a major class of antibiotics.

Reactions:
* UDP-N-acetyl-alpha-D-glucosamine => UDP-N-acetyl-3-(1-carboxyvinyl)-D-glucosamine. Phosphoenolpyruvate + UDP-N-acetyl-alpha-D-glucosamine <=> UDP-N-acetyl-3-(1-carboxyvinyl)-D-glucosamine + Orthophosphate (R00660, EC 2.5.1.7). Catalysed by UDP-N-acetylglucosamine 1-carboxyvinyltransferase: murA (Ser39006_000440).
* UDP-N-acetyl-3-(1-carboxyvinyl)-D-glucosamine => UDP-N-acetylmuramate. UDP-N-acetylmuramate + NAD+ <=> UDP-N-acetyl-3-(1-carboxyvinyl)-D-glucosamine + NADH + H+ (R03191, EC 1.3.1.98). Catalysed by UDP-N-acetylmuramate dehydrogenase: murB (Ser39006_002425).
* UDP-N-acetylmuramate => UDP-N-acetylmuramoyl-L-alanine. ATP + UDP-N-acetylmuramate + L-Alanine <=> ADP + Orthophosphate + UDP-N-acetylmuramoyl-L-alanine (R03193, EC 6.3.2.8). Catalysed by UDP-N-acetylmuramate--alanine ligase: Ser39006_006170.
* UDP-N-acetylmuramoyl-L-alanine => UDP-N-acetylmuramoyl-L-alanyl-D-glutamate. ATP + UDP-N-acetylmuramoyl-L-alanine + D-Glutamate <=> ADP + Orthophosphate + UDP-N-acetylmuramoyl-L-alanyl-D-glutamate (R02783, EC 6.3.2.9). Catalysed by UDP-N-acetylmuramoylalanine--D-glutamate ligase: Ser39006_006155.
* UDP-N-acetylmuramoyl-L-alanyl-gamma-D-glutamyl-L-lysine + D-Alanyl-D-alanine => UDPMurNAc(oyl-L-Ala-D-gamma-Glu-L-Lys-D-Ala-D-Ala). ATP + UDP-N-acetylmuramoyl-L-alanyl-gamma-D-glutamyl-L-lysine + D-Alanyl-D-alanine <=> ADP + Orthophosphate + UDPMurNAc(oyl-L-Ala-D-gamma-Glu-L-Lys-D-Ala-D-Ala) (R04573, EC 6.3.2.10). Catalysed by UDP-N-acetylmuramoyl-tripeptide--D-alanyl-D-alanine ligase: Ser39006_006145.
* UDPMurNAc(oyl-L-Ala-D-gamma-Glu-L-Lys-D-Ala-D-Ala) + di-trans,poly-cis-Undecaprenyl phosphate => MurAc(oyl-L-Ala-D-gamma-Glu-L-Lys-D-Ala-D-Ala)-diphospho-undecaprenol. UDPMurNAc(oyl-L-Ala-D-gamma-Glu-L-Lys-D-Ala-D-Ala) + di-trans,poly-cis-Undecaprenyl phosphate <=> UMP + MurAc(oyl-L-Ala-D-gamma-Glu-L-Lys-D-Ala-D-Ala)-diphospho-undecaprenol (R05629, EC 2.7.8.13). Catalysed by phospho-N-acetylmuramoyl-pentapeptide-transferase: Ser39006_006150.
* MurAc(oyl-L-Ala-D-gamma-Glu-L-Lys-D-Ala-D-Ala)-diphospho-undecaprenol => Undecaprenyl-diphospho-N-acetylmuramoyl-(N-acetylglucosamine)-L-alanyl-gamma-D-glutamyl-L-lysyl-D-alanyl-D-alanine. MurAc(oyl-L-Ala-D-gamma-Glu-L-Lys-D-Ala-D-Ala)-diphospho-undecaprenol + UDP-N-acetyl-alpha-D-glucosamine <=> Undecaprenyl-diphospho-N-acetylmuramoyl-(N-acetylglucosamine)-L-alanyl-gamma-D-glutamyl-L-lysyl-D-alanyl-D-alanine + UDP (R05662, EC 2.4.1.227). Catalysed by UDP-N-acetylglucosamine--N-acetylmuramyl-(pentapeptide) pyrophosphoryl-undecaprenol N-acetylglucosamine transferase: murG (Ser39006_006165).
* UDP-N-acetylmuramoyl-L-alanyl-D-glutamate => UDP-N-acetylmuramoyl-L-alanyl-gamma-D-glutamyl-meso-2,6-diaminopimelate. ATP + UDP-N-acetylmuramoyl-L-alanyl-D-glutamate + meso-2,6-Diaminoheptanedioate <=> ADP + Orthophosphate + UDP-N-acetylmuramoyl-L-alanyl-gamma-D-glutamyl-meso-2,6-diaminopimelate (R02788, EC 6.3.2.13). Catalysed by UDP-N-acetylmuramoyl-L-alanyl-D-glutamate--2,6-diaminopimelate ligase: Ser39006_006140.
* UDP-N-acetylmuramoyl-L-alanyl-gamma-D-glutamyl-meso-2,6-diaminopimelate + D-Alanyl-D-alanine => UDP-N-acetylmuramoyl-L-alanyl-D-glutamyl-6-carboxy-L-lysyl-D-alanyl-D-alanine. ATP + UDP-N-acetylmuramoyl-L-alanyl-gamma-D-glutamyl-meso-2,6-diaminopimelate + D-Alanyl-D-alanine <=> ADP + Orthophosphate + UDP-N-acetylmuramoyl-L-alanyl-D-glutamyl-6-carboxy-L-lysyl-D-alanyl-D-alanine (R04617, EC 6.3.2.10). Catalysed by UDP-N-acetylmuramoyl-tripeptide--D-alanyl-D-alanine ligase: Ser39006_006145.
* UDP-N-acetylmuramoyl-L-alanyl-D-glutamyl-6-carboxy-L-lysyl-D-alanyl-D-alanine + di-trans,poly-cis-Undecaprenyl phosphate => Undecaprenyl-diphospho-N-acetylmuramoyl-L-alanyl-D-glutamyl-meso-2,6-diaminopimeloyl-D-alanyl-D-alanine. UDP-N-acetylmuramoyl-L-alanyl-D-glutamyl-6-carboxy-L-lysyl-D-alanyl-D-alanine + di-trans,poly-cis-Undecaprenyl phosphate <=> UMP + Undecaprenyl-diphospho-N-acetylmuramoyl-L-alanyl-D-glutamyl-meso-2,6-diaminopimeloyl-D-alanyl-D-alanine (R05630, EC 2.7.8.13). Catalysed by phospho-N-acetylmuramoyl-pentapeptide-transferase: Ser39006_006150.
* Undecaprenyl-diphospho-N-acetylmuramoyl-L-alanyl-D-glutamyl-meso-2,6-diaminopimeloyl-D-alanyl-D-alanine => Undecaprenyl-diphospho-N-acetylmuramoyl-(N-acetylglucosamine)-L-alanyl-D-glutamyl-meso-2,6-diaminopimeloyl-D-alanyl-D-alanine. Undecaprenyl-diphospho-N-acetylmuramoyl-L-alanyl-D-glutamyl-meso-2,6-diaminopimeloyl-D-alanyl-D-alanine + UDP-N-acetyl-alpha-D-glucosamine <=> Undecaprenyl-diphospho-N-acetylmuramoyl-(N-acetylglucosamine)-L-alanyl-D-glutamyl-meso-2,6-diaminopimeloyl-D-alanyl-D-alanine + UDP (R05032, EC 2.4.1.227). Catalysed by UDP-N-acetylglucosamine--N-acetylmuramyl-(pentapeptide) pyrophosphoryl-undecaprenol N-acetylglucosamine transferase: murG.
* UDP-N-acetyl-3-(1-carboxyvinyl)-D-glucosamine => UDP-N-acetylmuramate. UDP-N-acetylmuramate + NADP+ <=> UDP-N-acetyl-3-(1-carboxyvinyl)-D-glucosamine + NADPH + H+ (R03192, EC 1.3.1.98). Catalysed by UDP-N-acetylmuramate dehydrogenase: murB.
* D-Alanine <=> D-Alanyl-D-alanine. ATP + 2 D-Alanine <=> ADP + Orthophosphate + D-Alanyl-D-alanine (R01150, EC 6.3.2.4). Catalysed by D-alanine-D-alanine ligase: ddl (Ser39006_006175), Ser39006_021325.
* trans,trans-Farnesyl diphosphate => di-trans,poly-cis-Undecaprenyl diphosphate. trans,trans-Farnesyl diphosphate + 8 Isopentenyl diphosphate <=> di-trans,poly-cis-Undecaprenyl diphosphate + 8 Diphosphate (R06447, EC 2.5.1.31). Catalysed by undecaprenyl diphosphate synthase: Ser39006_019470.
* di-trans,poly-cis-Undecaprenyl diphosphate => di-trans,poly-cis-Undecaprenyl phosphate. di-trans,poly-cis-Undecaprenyl diphosphate + H2O <=> di-trans,poly-cis-Undecaprenyl phosphate + Orthophosphate (R05627, EC 3.6.1.27). Catalysed by undecaprenyl-diphosphatase: Ser39006_007155; undecaprenyl-diphosphatase: Ser39006_021200.

Other genes on the map:
* Ser39006_000360: monofunctional biosynthetic peptidoglycan transglycosylase [K03814; EC 2.4.99.28]
* Ser39006_000610: carboxypeptidase/penicillin-binding protein 1A [K05366; EC 2.4.99.28, 3.4.16.4]
* mrcB (Ser39006_008660): penicillin-binding protein 1B [K05365; EC 2.4.99.28, 3.4.16.4]
* Ser39006_006160: cell division protein FtsW [K03588; EC 2.4.99.28]
* Ser39006_018380: rod shape-determining protein RodA [K05837; EC 2.4.99.28]
* Ser39006_018375: penicillin-binding protein 2 [K05515; EC 3.4.16.4]
* Ser39006_006135: peptidoglycan glycosyltransferase FtsI [K03587; EC 3.4.16.4]
* Ser39006_016010: serine hydrolase [K07258; EC 3.4.16.4]
* Ser39006_018390: serine-type D-Ala-D-Ala carboxypeptidase [K07258; EC 3.4.16.4]
* Ser39006_022135: serine-type D-Ala-D-Ala carboxypeptidase [K07259; EC 3.4.16.4, 3.4.21.-]
